A KEGG organism pathway
Organism: Hydra vulgaris (swiftwater hydra) (Eukaryotes > Animals > other Eumetazoa > Cnidarians)
Projected from a reference pathway through KEGG orthologs, so not all of it need apply to this organism.

Reactions
* Phenylpyruvate <=> L-Phenylalanine. L-Phenylalanine + 2-Oxoglutarate <=> Phenylpyruvate + L-Glutamate (R00694, EC 2.6.1.1, 2.6.1.5). Catalysed by tyrosine aminotransferase: LOC100204677 (100204677); aspartate aminotransferase, cytoplasmic: LOC100198597 (100198597); aspartate aminotransferase, mitochondrial: LOC100211833 (100211833).
* Phenylpyruvate => 2-Hydroxyphenylacetate. Phenylpyruvate + Oxygen <=> 2-Hydroxyphenylacetate + CO2 (R01372, EC 1.13.11.27). Catalysed by 4-hydroxyphenylpyruvate dioxygenase: LOC100200033 (100200033).
* Phenylpyruvate <=> 2-Hydroxy-3-phenylpropenoate (R01378, EC 5.3.2.1). Catalysed by phenylpyruvate tautomerase: LOC101239707 (101239707).
* 2-Phenylacetamide => Phenylacetic acid. 2-Phenylacetamide + H2O <=> Phenylacetic acid + Ammonia (R02540, EC 3.5.1.4). Catalysed by amidase: LOC100201099 (100201099).
* L-Phenylalanine => Phenethylamine. L-Phenylalanine <=> Phenethylamine + CO2 (R00699, EC 4.1.1.28). Catalysed by aromatic-L-amino-acid/L-tryptophan decarboxylase: LOC100212300 (100212300), LOC100214389 (100214389), LOC100215034 (100215034).
* L-Phenylalanine => L-Tyrosine. Tetrahydrobiopterin + L-Phenylalanine + Oxygen <=> Dihydrobiopterin + L-Tyrosine + H2O (R01795, EC 1.14.16.1). Catalysed by phenylalanine-4-hydroxylase: LOC100209208 (100209208).

The pathway described above: Phenylalanine metabolism - Hydra vulgaris (swiftwater hydra)
KEGG pathway hmg00360
Class: Metabolism > Amino acid metabolism
